Organism: Beta vulgaris subsp. vulgaris
Source: MapMan bin assignment (MapMan store resource 534)

Genes assigned to this bin (1):
- bv3_056410_zoru

MapMan bin: RNA processing > RNA homeostasis > mRNA deadenylation-dependent decay > mRNA deadenylation > CCR4-NOT complex > component NOT3/5
Identifier: 16.4.3.1.2.5
Parent bin: RNA processing > RNA homeostasis > mRNA deadenylation-dependent decay > mRNA deadenylation > CCR4-NOT complex
